# Chromatin organisation > post-translational histone modification > histone lysine methylation > class-I histone methyltransferase activities > PRC2 histone methylation complex > VRN/FIS/EMF core subcomplexes > catalytic component CLF/SWN/MEA

Organism: Tarenaya hassleriana
Source: MapMan bin assignment (PLAZA 5.0)

Genes assigned to this bin (2):
- THA.LOC104807590
- THA.LOC104825939

Identifier: 12.3.3.2.1.1.4
Parent bin: Chromatin organisation > post-translational histone modification > histone lysine methylation > class-I histone methyltransferase activities > PRC2 histone methylation complex > VRN/FIS/EMF core subcomplexes
